Mismatch repair - Gordonia amicalis
KEGG pathway gami03430
Organism: Gordonia amicalis (Prokaryotes > Bacteria > Actinomycetota > Gordonia)
Projected from a reference pathway through KEGG orthologs, so not all of it need apply to this organism.
Class: Genetic Information Processing > Replication and repair

DNA mismatch repair (MMR) is a highly conserved biological pathway that plays a key role in maintaining genomic stability. MMR corrects DNA mismatches generated during DNA replication, thereby preventing mutations from becoming permanent in dividing cells. MMR also suppresses homologous recombination and was recently shown to play a role in DNA damage signaling. Defects in MMR are associated with genome-wide instability, predisposition to certain types of cancer including HNPCC, resistance to certain chemotherapeutic agents, and abnormalities in meiosis and sterility in mammalian systems. The Escherichia coli MMR pathway has been extensively studied and is well characterized. In E. coli, the mismatch-activated MutS-MutL-ATP complex licenses MutH to incise the nearest unmethylated GATC sequence. UvrD and an exonuclease generate a gap. This gap is filled by pol III and DNA ligase. The GATC sites are then methylated by Dam. Several human MMR proteins have been identified based on their homology to E. coli MMR proteins. These include human homologs of MutS and MutL. Although E. coli MutS and MutL proteins are homodimers, human MutS and MutL homologs are heterodimers. The role of hemimethylated dGATC sites as a signal for strand discrimination is not conserved from E. coli to human. Human MMR is presumed to be nick-directed in vivo, and is thought to discriminate daughter and template strands using a strand-specific nick.

Genes:
* IHQ52_09560: UvrD-helicase domain-containing protein [K03657; EC 5.6.2.4]
* IHQ52_20880: ATP-dependent DNA helicase UvrD2 [K03657; EC 5.6.2.4]
* IHQ52_20900: ATP-dependent helicase [K03657; EC 5.6.2.4]
* xseA (IHQ52_11100): exodeoxyribonuclease VII large subunit [K03601; EC 3.1.11.6]
* IHQ52_11095: exodeoxyribonuclease VII small subunit [K03602; EC 3.1.11.6]
* IHQ52_04780: single-stranded DNA-binding protein [K03111]
* IHQ52_17980: single-stranded DNA-binding protein [K03111]
* dnaE (IHQ52_18250): DNA polymerase III subunit alpha [K02337; EC 2.7.7.7]
* dnaN (IHQ52_04170): DNA polymerase III subunit beta [K02338; EC 2.7.7.7]
* IHQ52_02620: DNA polymerase III subunit gamma and tau [K02343; EC 2.7.7.7]
* IHQ52_19365: DNA polymerase III subunit delta [K02340; EC 2.7.7.7]
* IHQ52_02115: DNA polymerase III subunit delta' [K02341; EC 2.7.7.7]
* IHQ52_18545: DEDD exonuclease domain-containing protein [K02342; EC 2.7.7.7]
* ligA (IHQ52_19705): NAD-dependent DNA ligase LigA [K01972; EC 6.5.1.2]
